Taurine and hypotaurine metabolism - Paraburkholderia phenoliruptrix
KEGG pathway bpx00430
Organism: Paraburkholderia phenoliruptrix (Prokaryotes > Bacteria > Betaproteobacteria > Paraburkholderia)
Projected from a reference pathway through KEGG orthologs, so not all of it need apply to this organism.
Class: Metabolism > Metabolism of other amino acids

[Phosphate acetyltransferase-acetate kinase pathway, acetyl-CoA => acetate (module M00579, complete in this genome)]
1) Acetyl-CoA <=> Acetyl phosphate. Acetyl-CoA + Orthophosphate <=> CoA + Acetyl phosphate (R00230, EC 2.3.1.8). Catalysed by phosphate acetyltransferase: BUPH_00044.
2) Acetyl phosphate <=> Acetate. ATP + Acetate <=> ADP + Acetyl phosphate (R00315, EC 2.7.2.1). Catalysed by acetate kinase: BUPH_00197.

[Further reactions]
* L-Glutamate => 2-Oxoglutarate. L-Glutamate + NAD+ + H2O <=> 2-Oxoglutarate + Ammonia + NADH + H+ (R00243, EC 1.4.1.2). Catalysed by glutamate dehydrogenase: BUPH_00729.
* Taurine => 5-L-Glutamyl-taurine. (5-L-Glutamyl)-peptide + Taurine <=> Peptide + 5-L-Glutamyl-taurine (R01687, EC 2.3.2.2). Catalysed by gamma-glutamyltranspeptidase / glutathione hydrolase: BUPH_00891, BUPH_03488, BUPH_03049.
* L-Alanine <=> Pyruvate. L-Alanine + NAD+ + H2O <=> Pyruvate + Ammonia + NADH + H+ (R00396, EC 1.4.1.1). Catalysed by alanine dehydrogenase: BUPH_05671.

[Modules complete in this genome]
* Phosphate acetyltransferase-acetate kinase pathway, acetyl-CoA => acetate (M00579)
